# Protein homeostasis > autophagy > phagophore expansion > membrane shuttling > ATG9-transport factor (ATG27)

Organism: Dioscorea dumetorum
Source: MapMan bin assignment (PLAZA 5.0)

Genes assigned to this bin (1):
- DDU550G0785

Identifier: 19.3.3.5.2
Parent bin: Protein homeostasis > autophagy > phagophore expansion > membrane shuttling
